Organism: Hoskinsella hominis. Proteins placed by automatic annotation (unreviewed entries).

Sub-pathway: AMP from IMP
Step 1 of 2: adenylosuccinate synthase (EC 6.3.4.4). Genes: purA (H9Q80_17445, A0A7G9GMH2)
  IMP + L-aspartate + GTP = N(6)-(1,2-dicarboxyethyl)-AMP + GDP + phosphate + 2 H(+) [RHEA:15753]
Step 2 of 2: adenylosuccinate lyase (EC 4.3.2.2). Genes: H9Q80_17430 (A0A7G9GMG9)
  (2S)-2-[5-amino-1-(5-phospho-beta-D-ribosyl)imidazole-4-carboxamido]succinate = 5-amino-1-(5-phospho-beta-D-ribosyl)imidazole-4-carboxamide + fumarate [RHEA:23920]
  N(6)-(1,2-dicarboxyethyl)-AMP = fumarate + AMP [RHEA:16853]

Pathway: AMP biosynthesis via de novo pathway (purine metabolism) in Hoskinsella hominis.
